Protein homeostasis > proteolysis > metallopeptidase activities > M3-class metalloprotease
Aquilegia oxysepala, MapMan bin assignment (PLAZA 5.0)

Identifier: 19.4.5.1
Parent bin: Protein homeostasis > proteolysis > metallopeptidase activities

Genes assigned to this bin (3):
- Aqoxy5G03558
- Aqoxy5G03938
- Aqoxy6G00643
